S-adenosyl-L-methionine biosynthesis in Streptomyces palmae

Class: Amino-acid biosynthesis. Proteins placed by automatic annotation (unreviewed entries).

Sub-pathway: S-adenosyl-L-methionine from L-methionine
Step 1 of 1: methionine adenosyltransferase (EC 2.5.1.6). Genes: metK (E4099_03770, A0A4Z0HCB5)
  L-methionine + ATP + H2O = S-adenosyl-L-methionine + phosphate + diphosphate [RHEA:21080]
